# Nitrogen metabolism - Blastomonas sp. RAC04
KEGG pathway blas00910
Organism: Blastomonas sp. RAC04 (Prokaryotes > Bacteria > Alphaproteobacteria > Blastomonas)
Projected from a reference pathway through KEGG orthologs, so not all of it need apply to this organism.
Class: Metabolism > Energy metabolism

The biological process of the nitrogen cycle is a complex interplay among different microorganisms catalyzing different reactions, where nitrogen is found in various oxidation states ranging from +5 in nitrate to -3 in ammonia. The core nitrogen cycle involves four reduction pathways and two oxidation pathways. Nitrogen fixation is the process of reducing atmospheric molecular nitrogen to ammonia, a biologically useful reduced form incorporated into amino acids and other vital compounds. The ability of fixing atmospheric nitrogen by the nitrogenase enzyme complex is present in restricted prokaryotes (diazotrophs). The other reduction pathways are assimilatory nitrate reduction and dissimilatory nitrate reduction both for conversion to ammonia, and denitrification. Denitrification is a respiration in which nitrate or nitrite is reduced as a terminal electron acceptor under low oxygen or anoxic conditions, producing gaseous nitrogen compounds (N2, NO and N2O) to the atmosphere. The two oxidation pathways are nitrification and anaerobic ammonium oxidation (anammox). Nitrification is the oxidation of ammonia (NH3) with oxygen into nitrite followed by the oxidation of nitrite into nitrate. The first step is performed by ammonia-oxidizing microorganisms (e.g., Nitrosomonas and Nitrosococcus) and the second step by nitrite-oxidizing microorganisms (e.g., Nitrobacter). Anammox is a biochemical process of oxidizing ammonium (NH4+) into dinitrogen gas (N2) using nitrite as an electron acceptor. It occurs in the anammoxosome, a membrane bound compartment inside the cytoplasm, of anammox bacteria (e.g., Planctomycetes).

## Assimilatory nitrate reduction, nitrate => ammonia (module M00531, complete in this genome)
Step 1: Nitrate <=> Nitrite. Nitrite + Acceptor + H2O <=> Nitrate + Reduced acceptor (R00798, EC 1.7.99.-). Catalysed by assimilatory nitrate reductase catalytic subunit: BSY18_4017.
Step 2: Nitrite => Ammonia. Ammonia + 3 NAD+ + 2 H2O <=> Nitrite + 3 NADH + 3 H+ (R00787, EC 1.7.1.4). Catalysed by nitrite reductase [NAD(P)H] small subunit: nirD (BSY18_4018); nitrite reductase [NAD(P)H] large subunit: nirB (BSY18_4019). Alternatively: Ammonia + 3 NADP+ + 2 H2O <=> Nitrite + 3 NADPH + 3 H+ (R00789, EC 1.7.1.4). Catalysed by nitrite reductase [NAD(P)H] small subunit: nirD; nitrite reductase [NAD(P)H] large subunit: nirB.

## Further reactions
- Ammonia => L-Glutamine. ATP + L-Glutamate + Ammonia <=> ADP + Orthophosphate + L-Glutamine (R00253, EC 6.3.1.2). Catalysed by glutamine synthetase: glnA (BSY18_1565).
- L-Glutamate <=> Ammonia. L-Glutamate + NAD+ + H2O <=> 2-Oxoglutarate + Ammonia + NADH + H+ (R00243, EC 1.4.1.2). Catalysed by glutamate dehydrogenase: BSY18_1757.
- L-Glutamate <=> Ammonia. L-Glutamate + NADP+ + H2O <=> 2-Oxoglutarate + Ammonia + NADPH + H+ (R00248, EC 1.4.1.13, 1.4.1.4). Catalysed by glutamate dehydrogenase (NADP+): BSY18_1896; glutamate synthase (NADPH) large chain: gltB (BSY18_2769); glutamate synthase (NADPH) small chain: gltD (BSY18_2770).
- L-Glutamine => L-Glutamate. 2 L-Glutamate + NADP+ <=> L-Glutamine + 2-Oxoglutarate + NADPH + H+ (R00114, EC 1.4.1.13). Catalysed by glutamate synthase (NADPH) large chain: gltB; glutamate synthase (NADPH) small chain: gltD.
- CO2 => HCO3-. HCO3- + H+ <=> CO2 + H2O (R10092, EC 4.2.1.1). Catalysed by carbonic anhydrase: BSY18_288.
- 2-Nitropropane => Nitrite. Ethylnitronate + Oxygen + Reduced FMN <=> Acetaldehyde + Nitrite + FMN + H2O (R00025, EC 1.13.12.16). Catalysed by nitronate monooxygenase: BSY18_33, BSY18_3651.

## Other genes on the map
- BSY18_4021: major Facilitator Superfamily protein [K02575]

## Modules complete in this genome
- Assimilatory nitrate reduction, nitrate => ammonia (M00531)
